A KEGG organism pathway
Organism: Gordonia mangrovi (Prokaryotes > Bacteria > Actinomycetota > Gordonia)
Projected from a reference pathway through KEGG orthologs, so not all of it need apply to this organism.

Reaction sequence 1
1) D-Fructose 6-phosphate <=> D-Mannose 6-phosphate. D-Mannose 6-phosphate <=> D-Fructose 6-phosphate (R00772, EC 5.3.1.8). Catalysed by mannose-6-phosphate isomerase: manA (NWF22_01475).
2) D-Mannose 6-phosphate <=> D-Mannose 1-phosphate (R01818, EC 5.4.2.8). Catalysed by phosphomannomutase: NWF22_19100.
3) D-Mannose 1-phosphate => GDP-mannose. GTP + D-Mannose 1-phosphate <=> Diphosphate + GDP-mannose (R00885, EC 2.7.7.13). Catalysed by mannose-1-phosphate guanylyltransferase: NWF22_19400.

Further reactions
D-Fructose => D-Fructose 6-phosphate. ATP + D-Fructose <=> ADP + D-Fructose 6-phosphate (R00760, EC 2.7.1.4). Catalysed by fructokinase: NWF22_17100.
D-Fructose 6-phosphate => D-Fructose 1,6-bisphosphate. ATP + D-Fructose 6-phosphate <=> ADP + D-Fructose 1,6-bisphosphate (R00756, EC 2.7.1.11). Catalysed by 6-phosphofructokinase 2: NWF22_00040; ATP-dependent phosphofructokinase / diphosphate-dependent phosphofructokinase: NWF22_01220.
D-Fructose 1,6-bisphosphate => D-Fructose 6-phosphate. D-Fructose 1,6-bisphosphate + H2O <=> D-Fructose 6-phosphate + Orthophosphate (R00762, EC 3.1.3.11). Catalysed by fructose-1,6-bisphosphatase II: glpX (NWF22_18685).
D-Fructose 6-phosphate <=> D-Fructose 1,6-bisphosphate. Diphosphate + D-Fructose 6-phosphate <=> Orthophosphate + D-Fructose 1,6-bisphosphate (R00764, EC 2.7.1.90). Catalysed by ATP-dependent phosphofructokinase / diphosphate-dependent phosphofructokinase: NWF22_01220.
D-Fructose 1,6-bisphosphate <=> D-Glyceraldehyde 3-phosphate. D-Fructose 1,6-bisphosphate <=> Glycerone phosphate + D-Glyceraldehyde 3-phosphate (R01068, EC 4.1.2.13). Catalysed by fructose-bisphosphate aldolase, class II: fbaA (NWF22_06770); fructose-bisphosphate aldolase / 2-amino-3,7-dideoxy-D-threo-hept-6-ulosonate synthase: NWF22_16005.
D-Glyceraldehyde 3-phosphate <=> Glycerone phosphate (R01015, EC 5.3.1.1). Catalysed by triosephosphate isomerase (TIM): tpiA (NWF22_21945).
D-Fructose 1-phosphate <=> Glycerone phosphate + D-Glyceraldehyde (R02568, EC 4.1.2.13). Catalysed by fructose-bisphosphate aldolase, class II: fbaA; fructose-bisphosphate aldolase / 2-amino-3,7-dideoxy-D-threo-hept-6-ulosonate synthase: NWF22_16005.
D-Fructose 1-phosphate => D-Fructose 1,6-bisphosphate. ATP + D-Fructose 1-phosphate <=> ADP + D-Fructose 1,6-bisphosphate (R13203, EC 2.7.1.56). Catalysed by 1-phosphofructokinase: NWF22_21170.
D-Fructose => D-Fructose 1-phosphate. Protein N(pi)-phospho-L-histidine + D-Fructose <=> Protein histidine + D-Fructose 1-phosphate (R03232, EC 2.7.1.202). Catalysed by fructose PTS system EIIBC or EIIC component: NWF22_21165.
L-Rhamnose <=> L-Rhamnulose (R02437, EC 5.3.1.14). Catalysed by L-rhamnose isomerase / sugar isomerase: rhaI (NWF22_15810).
L-Rhamnulose => L-Rhamnulose 1-phosphate. ATP + L-Rhamnulose <=> ADP + L-Rhamnulose 1-phosphate (R03014, EC 2.7.1.5). Catalysed by rhamnulokinase: NWF22_15800.
D-Sorbitol <=> D-Fructose. D-Sorbitol + NAD+ <=> D-Fructose + NADH + H+ (R00875, EC 1.1.1.14). Catalysed by L-iditol 2-dehydrogenase: NWF22_07605.
D-Allose 6-phosphate <=> D-Allulose 6-phosphate (R09030, EC 5.3.1.6). Catalysed by ribose 5-phosphate isomerase B: NWF22_20275.
Mannitol => D-Mannitol 1-phosphate. Protein N(pi)-phospho-L-histidine + Mannitol <=> Protein histidine + D-Mannitol 1-phosphate (R02704, EC 2.7.1.197). Catalysed by mannitol PTS system EIICBA or EIICB component: NWF22_07600.

Compounds on the reference map, across all species
D-Fructose 6-phosphate; D-Fructose; GDP-mannose; Glycerone phosphate; D-Glyceraldehyde 3-phosphate; D-Mannose; (S)-Lactate; L-Sorbose; alpha-D-Glucose; D-Mannose 6-phosphate; GDP-L-fucose; D-Fructose 1,6-bisphosphate; Mannitol; (S)-Lactaldehyde; Mannan; L-Rhamnose; D-Glyceraldehyde; D-Mannose 1-phosphate; D-Mannitol 1-phosphate; beta-D-Fructose 2,6-bisphosphate; D-Sorbitol; L-Rhamnulose; GDP-D-mannuronate; L-Fucose; D-Fructose 1-phosphate; Sorbitol 6-phosphate; L-Fuculose 1-phosphate; L-Rhamnulose 1-phosphate; GDP-4-dehydro-6-deoxy-D-mannose; Fructan; D-Allose; L-Fuconate; L-Fuculose; (Alginate)n; L-Rhamnonate; L-Rhamnofuranose; 1,4-beta-D-Mannan; Sorbose 1-phosphate; D-Allose 6-phosphate; GDP-6-deoxy-D-talose; L-Fucose 1-phosphate; L-Rhamnono-1,4-lactone; GDP-6-deoxy-D-mannose; beta-D-Fructose 2-phosphate; 2-Dehydro-3-deoxy-L-fuconate; 2-Dehydro-3-deoxy-L-rhamnonate; (beta-D-Mannuronate)n; Oligouronide with 4-deoxy-alpha-L-erythro-hex-4-enopyranuronosyl group; ADP-mannose; 2-(alpha-D-Mannosyl)-3-phosphoglycerate; 2-O-(alpha-D-Mannosyl)-D-glycerate; L-Fucono-1,5-lactone; D-Allulose 6-phosphate; 2,4-Diketo-3-deoxy-L-fuconate; beta-L-Fucopyranose

The pathway described above: Fructose and mannose metabolism - Gordonia mangrovi
KEGG pathway gmg00051
Class: Metabolism > Carbohydrate metabolism

Modules complete in this genome
GDP-Man biosynthesis, Fru-6P => GDP-Man (M01000)

Related pathways
Glycolysis / Gluconeogenesis; Galactose metabolism; Ascorbate and aldarate metabolism; Amino sugar and nucleotide sugar metabolism; Pyruvate metabolism
